# Solute transport > primary active transport > V-type ATPase complex > membrane V0 subcomplex

Organism: Allium sativum
Source: MapMan bin assignment (PLAZA 5.0)

Solute transport > primary active transport > V-type ATPase complex > membrane V0 subcomplex > subunit a (3):
Asa3G04706, Asa7G00710, Asa5G00740

Solute transport > primary active transport > V-type ATPase complex > membrane V0 subcomplex > subunit c (8):
- Asa0G05292
- Asa7G02049
- Asa7G04284
- Asa8G02923
- Asa0G01543
- Asa8G06142
- Asa5G03447
- Asa8G06155

Solute transport > primary active transport > V-type ATPase complex > membrane V0 subcomplex > subunit d (1):
Asa3G02404

Solute transport > primary active transport > V-type ATPase complex > membrane V0 subcomplex > subunit e (1):
- Asa3G05112

Identifier: 24.1.1.1
Parent bin: Solute transport > primary active transport > V-type ATPase complex
Child terms with annotated genes: Solute transport > primary active transport > V-type ATPase complex > membrane V0 subcomplex > subunit a (3); Solute transport > primary active transport > V-type ATPase complex > membrane V0 subcomplex > subunit c (8); Solute transport > primary active transport > V-type ATPase complex > membrane V0 subcomplex > subunit d (1); Solute transport > primary active transport > V-type ATPase complex > membrane V0 subcomplex > subunit e (1)
